One subsystem of EMBL GEMs Aurantimonas manganoxydans SI85 9A1, a genome-scale metabolic model of Aurantimonas manganoxydans SI85 9A1: 7 reactions and 5 genes.
The model file names no subsystems; reactions are grouped by the subsystem or pathway that their identifiers have in BiGG, VMH, KEGG or MetaCyc, so a group may be only a fragment of its pathway.

reaction | equation | compartment | EC | gene rule | PMID
Acyl Carrier Protein Synthase | CoA + H2O → 2 H+ + Pantetheine 4'-phosphate + Adenosine 3',5'-bisphosphate | cytosol | 3.6.1.- | WP_009210262.1 | -
Hydroxymethylpyrimidine kinase (CTP) | 4-Amino-5-hydroxymethyl-2-methylpyrimidine + CTP → 4-Amino-2-methyl-5-phosphomethylpyrimidine + CDP + H+ | cytosol | - | WP_009208691.1 | -
Hydroxymethylpyrimidine kinase (UTP) | 4-Amino-5-hydroxymethyl-2-methylpyrimidine + UTP → 4-Amino-2-methyl-5-phosphomethylpyrimidine + H+ + UDP | cytosol | - | WP_009208691.1 | -
Hydroxymethylpyrimidine kinase (GTP) | 4-Amino-5-hydroxymethyl-2-methylpyrimidine + GTP → 4-Amino-2-methyl-5-phosphomethylpyrimidine + GDP + H+ | cytosol | - | WP_009208691.1 | -
Phosphopantothenate-cysteine ligase | D-4'-Phosphopantothenate + CTP + L-Cysteine → N-((R)-4-Phosphopantothenoyl)-L-cysteine + CDP + H+ + Phosphate | cytosol | 6.3.2.5 | WP_040325969.1 | -
Oxygen Independent coproporphyrinogen-III oxidase | 2 S-Adenosyl-L-methionine + Coproporphyrinogen III + 2 NADPH + 2 Ferredoxin (oxidized form 4:2) → 2 CO2 + 2 5'-Deoxyadenosine + 2 H+ + 2 L-Methionine + 2 NADP+ + Protoporphyrinogen IX + 2 Ferredoxin (reduced form 4:2) | cytosol | - | WP_009211153.1 | -
2C-methyl-D-erythritol 2,4 cyclodiphosphate dehydratase | 2-C-methyl-D-erythritol 2,4-cyclodiphosphate + H+ + Ferredoxin (reduced form 4:2) → 1-hydroxy-2-methyl-2-(E)-butenyl 4-diphosphate + H2O + Ferredoxin (oxidized form 4:2) | cytosol | - | WP_009210798.1 | -

Subsystem: Vitamins and Cofactor Biosynthesis